EMBL GEMs Fabibacter pacificus CGMCC 1 12402: Galactose metabolism
Organism: Fabibacter pacificus CGMCC 1 12402
3 reactions and 2 genes.
The model file names no subsystems; reactions are grouped by the subsystem or pathway that their identifiers have in BiGG, VMH, KEGG or MetaCyc, so a group may be only a fragment of its pathway.

1. Galactose 1 phosphate uridylyltransferase (GALT), EC 2.7.7.64
   Alpha-D-Galactose 1-phosphate + H+ + UTP <=> Diphosphate + UDPgalactose  (cytosol)
   Genes: BMW98_RS05115 [WP_090257439_1]

2. Beta-glucuronidase (tryptophanyl) (GLCAASE3)
   H2O + Tryptophanyl-beta-D-glucuronide => D-Glucuronate + H+ + L-Tryptophan  (cytosol)
   Genes: WP_090259434.1

3. Glucuronosyltransferase (tryptophanyl) (GLCURT)
   L-Tryptophan + UDP-D-glucuronate <=> UDP + Tryptophanyl-beta-D-glucuronide  (cytosol)